Pathway: Selenocompound metabolism - Jatrophihabitans cynanchi
KEGG pathway jcy00450
Organism: Jatrophihabitans cynanchi (Prokaryotes > Bacteria > Actinomycetota > Jatrophihabitans)
Genes are placed on KEGG's reference pathway by orthology. The organism may not use every step.
Only part of this genome's gene assignments is listed here.
Class: Metabolism > Metabolism of other amino acids

## Reactions
  L-Selenocysteine => L-Alanine + Hydrogen selenide. L-Selenocysteine + Reduced acceptor <=> Hydrogen selenide + L-Alanine + Acceptor (R03599, EC 4.4.1.16). Catalysed by cysteine desulfurase / selenocysteine lyase: M6B22_00210.
  Selenate => Adenylyl selenate. ATP + Selenate <=> Diphosphate + Adenylyl selenate (R04929, EC 2.7.7.4). Catalysed by bifunctional enzyme CysN/CysC: cysN (M6B22_18560); sulfate adenylyltransferase subunit 2: cysD (M6B22_18565).
  L-Selenocysteine => L-Selenocystathionine. O-Phosphorylhomoserine + L-Selenocysteine <=> L-Selenocystathionine + Orthophosphate (R04944, EC 2.5.1.48). Catalysed by cystathionine gamma-synthase: M6B22_14040, M6B22_15590.
  Selenohomocysteine => L-Selenomethionine. Selenohomocysteine + 5-Methyltetrahydropteroyltri-L-glutamate <=> L-Selenomethionine + Tetrahydropteroyltri-L-glutamate (R09365, EC 2.1.1.13). Catalysed by 5-methyltetrahydrofolate--homocysteine methyltransferase: metH (M6B22_21770).
  L-Selenomethionine => Selenomethionyl-tRNA(Met). ATP + L-Selenomethionine + tRNA(Met) <=> AMP + Diphosphate + Selenomethionyl-tRNA(Met) (R04773, EC 6.1.1.10). Catalysed by methionyl-tRNA synthetase: metG (M6B22_15060).
  L-Selenocysteine => L-Selenocystathionine. O-Succinyl-L-homoserine + L-Selenocysteine <=> L-Selenocystathionine + Succinate (R04946, EC 2.5.1.48). Catalysed by cystathionine gamma-synthase: M6B22_14040, M6B22_15590.
  Selenite => Hydrogen selenide. Hydrogen selenide + 3 NADP+ + 3 H2O <=> Selenite + 3 NADPH + 5 H+ (R03596, EC 1.8.1.9). Catalysed by thioredoxin reductase (NADPH): trxB (M6B22_11850).
  Methylselenic acid => Methaneselenol. 2 NADPH + 2 H+ + Methylselenic acid <=> 2 NADP+ + 2 H2O + Methaneselenol (R09372, EC 1.8.1.9). Catalysed by thioredoxin reductase (NADPH): trxB.
